LPS core biosynthesis in Legionella feeleii

Class: Bacterial outer membrane biogenesis. Proteins placed by automatic annotation (unreviewed entries).

Member: lipid IVA 3-deoxy-D-manno-octulosonic acid transferase (EC 2.4.99.12). Genes: Lfee_2109 (A0A0W0TL55)
  lipid IVA (E. coli) + CMP-3-deoxy-beta-D-manno-octulosonate = alpha-Kdo-(2->6)-lipid IVA (E. coli) + CMP + H(+) [RHEA:28066]
Member: 3-deoxy-D-manno-octulosonic acid kinase (EC 2.7.1.166). Genes: kdkA (Lfee_1832, A0A0W0TN39)
  an alpha-Kdo-(2->6)-lipid IVA + ATP = a 4-O-phospho-alpha-Kdo-(2->6)-lipid IVA + ADP + H(+) [RHEA:74271]
